Pathway: Limonene and pinene degradation - Novosphingobium pentaromativorans
KEGG pathway npn00903
Organism: Novosphingobium pentaromativorans (Prokaryotes > Bacteria > Alphaproteobacteria > Novosphingobium)
The steps and any description are KEGG's general ones. This genome's genes are matched to them by orthology.
Class: Metabolism > Metabolism of terpenoids and polyketides

## Reactions
- Perillyl aldehyde => Perillic acid. Perillyl aldehyde + H2O + NAD+ <=> Perillic acid + NADH + H+ (R06366, EC 1.2.1.3). Catalysed by aldehyde dehydrogenase (NAD+): JI59_22690, JI59_17555, JI59_20350, JI59_21495, JI59_08400, JI59_09685.
- Limonene-1,2-epoxide => Limonene-1,2-diol. Limonene-1,2-epoxide + H2O <=> Limonene-1,2-diol (R05784, EC 3.3.2.8). Catalysed by limonene-1,2-epoxide hydrolase: JI59_08450.
- (4S)-Limonene-1,2-epoxide => (1R,2R,4S)-Limonene-1,2-diol. (4S)-Limonene-1,2-epoxide + H2O <=> (1R,2R,4S)-Limonene-1,2-diol (R09387, EC 3.3.2.8). Catalysed by limonene-1,2-epoxide hydrolase: JI59_08450.
